A KEGG organism pathway
Organism: Kosmotoga olearia (Prokaryotes > Bacteria > Thermotogota > Kosmotoga)
Projected from a reference pathway through KEGG orthologs, so not all of it need apply to this organism.

Reaction sequence 1
(1) L-Glutamate => L-Glutamyl 5-phosphate. ATP + L-Glutamate <=> ADP + L-Glutamyl 5-phosphate (R00239, EC 2.7.2.11). Catalysed by glutamate 5-kinase: Kole_1419.
(2) L-Glutamyl 5-phosphate => L-Glutamate 5-semialdehyde. L-Glutamate 5-semialdehyde + Orthophosphate + NADP+ <=> L-Glutamyl 5-phosphate + NADPH + H+ (R03313, EC 1.2.1.41). Catalysed by glutamate-5-semialdehyde dehydrogenase: Kole_1418.
(3) L-Glutamate 5-semialdehyde <=> (S)-1-Pyrroline-5-carboxylate. L-Glutamate 5-semialdehyde <=> (S)-1-Pyrroline-5-carboxylate + H2O (R03314). Non-enzymatic.
(4) (S)-1-Pyrroline-5-carboxylate <=> L-Proline. L-Proline + NADP+ <=> (S)-1-Pyrroline-5-carboxylate + NADPH + H+ (R01251, EC 1.5.1.2). Catalysed by pyrroline-5-carboxylate reductase: Kole_1107.

Reaction sequence 2 (genes listed for only part of it)
(1) L-Arginine => Agmatine. Reaction R00566. No gene is listed for this step.
(2) Agmatine => Putrescine. Reaction R01157. No gene is listed for this step.
(3) New starting compound: S-Adenosyl-L-methionine => S-Adenosylmethioninamine. S-Adenosyl-L-methionine + H+ <=> S-Adenosylmethioninamine + CO2 (R00178, EC 4.1.1.50). Catalysed by S-adenosylmethionine decarboxylase: Kole_0270.
(4) S-Adenosylmethioninamine + Putrescine => Spermidine. S-Adenosylmethioninamine + Putrescine <=> 5'-Methylthioadenosine + Spermidine (R01920, EC 2.5.1.16). Catalysed by spermidine synthase: Kole_0271.

Further reactions
* (S)-1-Pyrroline-5-carboxylate <=> L-Proline. L-Proline + NAD+ <=> (S)-1-Pyrroline-5-carboxylate + NADH + H+ (R01248, EC 1.5.1.2). Catalysed by pyrroline-5-carboxylate reductase: Kole_1107.
* L-Glutamate 5-semialdehyde => L-Glutamate. L-Glutamate 5-semialdehyde + NADP+ + H2O <=> L-Glutamate + NADPH + H+ (R13148, EC 1.2.1.88). Catalysed by 1-pyrroline-5-carboxylate dehydrogenase: Kole_1012.
* L-Ornithine => Putrescine. L-Ornithine <=> Putrescine + CO2 (R00670, EC 4.1.1.17). Catalysed by ornithine decarboxylase: Kole_1584.
* Putrescine => N-Acetylputrescine. Acetyl-CoA + Putrescine <=> CoA + N-Acetylputrescine (R01154, EC 2.3.1.57). Catalysed by diamine N-acetyltransferase: Kole_1186.
* L-Glutamate 5-semialdehyde => L-Glutamate. L-Glutamate 5-semialdehyde + NAD+ + H2O <=> L-Glutamate + NADH + H+ (R00245, EC 1.2.1.88). Catalysed by 1-pyrroline-5-carboxylate dehydrogenase: Kole_1012.
* (S)-1-Pyrroline-5-carboxylate => L-Glutamate. (S)-1-Pyrroline-5-carboxylate + NAD+ + 2 H2O <=> L-Glutamate + NADH + H+ (R00707, EC 1.2.1.88). Catalysed by 1-pyrroline-5-carboxylate dehydrogenase: Kole_1012.
* L-1-Pyrroline-3-hydroxy-5-carboxylate => Hydroxyproline. Hydroxyproline + NAD+ <=> L-1-Pyrroline-3-hydroxy-5-carboxylate + NADH + H+ (R03291, EC 1.5.1.2). Catalysed by pyrroline-5-carboxylate reductase: Kole_1107.
* L-1-Pyrroline-3-hydroxy-5-carboxylate => Hydroxyproline. Hydroxyproline + NADP+ <=> L-1-Pyrroline-3-hydroxy-5-carboxylate + NADPH + H+ (R03293, EC 1.5.1.2). Catalysed by pyrroline-5-carboxylate reductase: Kole_1107.
* L-4-Hydroxyglutamate semialdehyde => L-erythro-4-Hydroxyglutamate. L-erythro-4-Hydroxyglutamate + NADH + H+ <=> L-4-Hydroxyglutamate semialdehyde + NAD+ + H2O (R05051, EC 1.2.1.88). Catalysed by 1-pyrroline-5-carboxylate dehydrogenase: Kole_1012.
* L-erythro-4-Hydroxyglutamate => (4R)-4-Hydroxy-2-oxoglutarate. L-erythro-4-Hydroxyglutamate + 2-Oxoglutarate <=> (4R)-4-Hydroxy-2-oxoglutarate + L-Glutamate (R05052, EC 2.6.1.1). Catalysed by aspartate aminotransferase: Kole_1927, Kole_1492.
* L-erythro-4-Hydroxyglutamate => (4R)-4-Hydroxy-2-oxoglutarate. D-Aspartate + (4R)-4-Hydroxy-2-oxoglutarate <=> Oxaloacetate + L-erythro-4-Hydroxyglutamate (R05053, EC 2.6.1.21). Catalysed by D-alanine transaminase: Kole_0085.
* L-1-Pyrroline-3-hydroxy-5-carboxylate => L-erythro-4-Hydroxyglutamate. L-1-Pyrroline-3-hydroxy-5-carboxylate + NAD+ + 2 H2O <=> L-erythro-4-Hydroxyglutamate + NADH + H+ (R04444, EC 1.2.1.88). Catalysed by 1-pyrroline-5-carboxylate dehydrogenase: Kole_1012.
* L-1-Pyrroline-3-hydroxy-5-carboxylate => L-erythro-4-Hydroxyglutamate. L-1-Pyrroline-3-hydroxy-5-carboxylate + NADP+ + 2 H2O <=> L-erythro-4-Hydroxyglutamate + NADPH + H+ (R04445, EC 1.2.1.88). Catalysed by 1-pyrroline-5-carboxylate dehydrogenase: Kole_1012.
* D-Proline => 5-Aminopentanoate. 5-Aminopentanoate <=> D-Proline (R02825, EC 1.4.1.12). Catalysed by 2,4-diaminopentanoate dehydrogenase: Kole_0356.

The pathway described above: Arginine and proline metabolism - Kosmotoga olearia
KEGG pathway kol00330
Class: Metabolism > Amino acid metabolism

Modules complete in this genome
* Proline biosynthesis, glutamate => proline (M00015)
